Organism: Mucilaginibacter limnophilus. Proteins placed by automatic annotation (unreviewed entries).

Member: mannonate dehydratase (EC 4.2.1.8). Genes: uxuA (EOD41_12365, A0A437MRJ2)
  D-mannonate = 2-dehydro-3-deoxy-D-gluconate + H2O [RHEA:20097]
Member: glucuronate isomerase (EC 5.3.1.12). Genes: uxaC (EOD41_12360, A0A3S2VLS3)
  aldehydo-D-galacturonate = keto-D-tagaturonate [RHEA:27702]
  D-glucuronate = D-fructuronate [RHEA:13049]

Pathway: pentose and glucuronate interconversion (carbohydrate metabolism) in Mucilaginibacter limnophilus.
